Lipid IV(A) biosynthesis in Bradyrhizobium neotropicale

Class: Glycolipid biosynthesis. Proteins placed by automatic annotation (unreviewed entries).

Sub-pathway: lipid IV(A) from (3R)-3-hydroxytetradecanoyl-[acyl-carrier-protein] and UDP-N-acetyl-alpha-D-glucosamine
Step 2 of 6: UDP-3-O-acyl-N-acetylglucosamine deacetylase (EC 3.5.1.108). Genes: lpxC (AXW67_06165, A0A176ZDR9)
  a UDP-3-O-[(3R)-3-hydroxyacyl]-N-acetyl-alpha-D-glucosamine + H2O = a UDP-3-O-[(3R)-3-hydroxyacyl]-alpha-D-glucosamine + acetate [RHEA:67816]
Step 6 of 6: tetraacyldisaccharide 4'-kinase (EC 2.7.1.130). Genes: lpxK (AXW67_13015, A0A176Z8R4)
  a lipid A disaccharide + ATP = a lipid IVA + ADP + H(+) [RHEA:67840]
